Glutathione metabolism in Branchiostoma floridae
Subsystem of Path2Models BMID000000140258, a genome-scale metabolic model of Branchiostoma floridae. It holds 24 reactions and 46 genes.
The model assigns no subsystems; reactions are grouped by the KEGG pathway of their KEGG reaction, so a group may be only a fragment of its pathway. Arrows are two-way because the pipeline did not curate directions.

1. D-glucose-6-phosphate:NADP+ 1-oxidoreductase (MNXR2456_i), EC 1.1.1.49
   H(+) + 6-O-phosphono-D-glucono-1,5-lactone + NADPH <=> NADP(+) + beta-D-glucose 6-phosphate(2-)  (intracellular)
   Genes: BRAFLDRAFT_276753 or BRAFLDRAFT_65130
   KEGG R00835, R02736

2. 6-phospho-D-gluconate:NADP+ 2-oxidoreductase (decarboxylating) (MNXR2793_i), EC 1.1.1.-, 1.1.1.44
   CO(2) + D-ribulose 5-phosphate(2-) + NADPH <=> 6-phosphonatooxy-D-gluconate + NADP(+)  (intracellular)
   Genes: BRAFLDRAFT_118445
   KEGG R01528

3. Isocitrate:NADP+ oxidoreductase (decarboxylating) (MNXR31729_i), EC 1.1.1.42
   CO(2) + 2-oxoglutarate + NADPH <=> NADP(+) + isocitrate(3-)  (intracellular)
   Genes: BRAFLDRAFT_115608 or BRAFLDRAFT_118551 or BRAFLDRAFT_124233 or BRAFLDRAFT_280706
   KEGG R00267

4. glutathione:NADP+ oxidoreductase (MNXR2826_i), EC 1.6.4.2, 1.8.1.7
   H(+) + glutathione disulfide(2-) + NADPH <=> NADP(+) + 2 glutathione  (intracellular)
   Genes: BRAFLDRAFT_278565
   KEGG R00115

5. glutathione:hydrogen-peroxide oxidoreductase (MNXR2828_i), EC 1.11.1.9
   hydrogen peroxide + 2 glutathione <=> glutathione disulfide(2-) + 2 H2O  (intracellular)
   Genes: BRAFLDRAFT_114533 or BRAFLDRAFT_121593 or BRAFLDRAFT_159344 or BRAFLDRAFT_275043 or BRAFLDRAFT_94318
   KEGG R00274

6. glutathione:protein-disulfide oxidoreductase (MNXR7381_i), EC 1.8.4.2
   [protein]-disulfide + 2 glutathione <=> [protein]-dithiol + glutathione disulfide(2-)  (intracellular)
   Genes: BRAFLDRAFT_127172
   KEGG R03915

7. glutathione:insulin oxidoreductase (MNXR51592_i), EC 1.8.4.2
   2 glutathione + Insulin <=> Reduced insulin + glutathione disulfide(2-)  (intracellular)
   Genes: BRAFLDRAFT_127172
   KEGG R02824

8. gamma-L-glutamyl-L-cysteine:glycine ligase (ADP-forming) (MNXR2832_i), EC 6.3.2.3
   H(+) + glutathione + ADP + phosphate <=> glycine + ATP + L-gamma-glutamyl-L-cysteinate(1-)  (intracellular)
   Genes: BRAFLDRAFT_115857
   KEGG R00497

9. L-glutamate:L-cysteine gamma-ligase (ADP-forming) (MNXR32879_i), EC 6.3.2.2
   H(+) + L-gamma-glutamyl-L-cysteinate(1-) + ADP + phosphate <=> ATP + L-cysteine zwitterion + L-glutamate  (intracellular)
   Genes: BRAFLDRAFT_113892 or BRAFLDRAFT_259575 or BRAFLDRAFT_274931
   KEGG R00894

10. L-cysteinylglycine dipeptidase (MNXR718_i), EC 3.4.11.1, 3.4.11.2, 3.4.11.23, 3.4.13.-, 3.4.13.18, 3.4.13.3
   H2O + L-cysteinylglycine <=> glycine + L-cysteine zwitterion  (intracellular)
   Genes: BRAFLDRAFT_221575 or BRAFLDRAFT_87388 or BRAFLDRAFT_130974 or BRAFLDRAFT_123339 or BRAFLDRAFT_278441
   KEGG R00899

11. (5-L-Glutamyl)-L-amino-acid 5-glutamyltransferase (cyclizing) (MNXR15135_i), EC 2.3.2.4
   L-cysteine zwitterion + 5-oxo-L-prolinate <=> L-gamma-glutamyl-L-cysteinate(1-)  (intracellular)
   Genes: BRAFLDRAFT_68591
   KEGG R02743

12. R04951 (MNXR15854_i), EC 3.4.11.1, 3.4.11.2, 3.4.11.23, 3.4.13.-
   H2O + R-S-Cysteinylglycine <=> S-alkyl-L-cysteine + glycine  (intracellular)
   Genes: BRAFLDRAFT_221575 or BRAFLDRAFT_87388 or BRAFLDRAFT_130974 or BRAFLDRAFT_123339 or BRAFLDRAFT_278441
   KEGG R04951

13. (5-Glutamyl)-peptide:amino-acid 5-glutamyltransferase (MNXR48635_i), EC 2.3.2.2
   H2O + R-S-Glutathione <=> H(+) + R-S-Cysteinylglycine + L-glutamate  (intracellular)
   Genes: BRAFLDRAFT_91842
   KEGG R03916

14. glutathione gamma-glutamylaminopeptidase (MNXR31648_i), EC 2.3.2.2, 3.4.11.4, 3.4.19.13
   H2O + glutathione <=> L-cysteinylglycine + L-glutamate  (intracellular)
   Genes: BRAFLDRAFT_91842
   KEGG R00494

15. glutathione:L-amino-acid 5-glutamyltransferase (MNXR54737_i), EC 2.3.2.2
   H(+) + an L-amino acid + glutathione <=> 5-L-glutamyl amino acid + L-cysteinylglycine  (intracellular)
   Genes: BRAFLDRAFT_91842
   KEGG R01262

16. (5-L-Glutamyl)-L-amino-acid 5-glutamyltransferase (cyclizing) (MNXR54280_i), EC 2.3.2.4
   H(+) + an L-amino acid + 5-oxo-L-prolinate <=> 5-L-glutamyl amino acid  (intracellular)
   Genes: BRAFLDRAFT_68591
   KEGG R03749

17. 5-oxo-L-proline amidohydrolase (ATP-hydrolysing) (MNXR33124_i), EC 3.5.2.9
   2 H2O + ATP + 5-oxo-L-prolinate <=> H(+) + ADP + L-glutamate + phosphate  (intracellular)
   Genes: BRAFLDRAFT_214348
   KEGG R00251

18. RX:glutathione R-transferase (MNXR51629_i), EC 2.5.1.18
   hexyl group + R-S-Glutathione <=> glutathione + RX  (intracellular)
   Genes: BRAFLDRAFT_100190 or BRAFLDRAFT_109681 or BRAFLDRAFT_123804 or BRAFLDRAFT_200475 or BRAFLDRAFT_200953 or BRAFLDRAFT_214367 or BRAFLDRAFT_214449 or BRAFLDRAFT_216204 or BRAFLDRAFT_217360 or BRAFLDRAFT_260006 or BRAFLDRAFT_269443 or BRAFLDRAFT_66175 or BRAFLDRAFT_66176 or BRAFLDRAFT_72748 or BRAFLDRAFT_75371 or BRAFLDRAFT_75372 or BRAFLDRAFT_77362
   KEGG R03522

19. trypanathione:NADP+ oxidoreductase (MNXR15452_i), EC 1.8.1.12
   H(+) + trypanothione disulfide(1+) + NADPH <=> trypanothione(1+) + NADP(+)  (intracellular)
   Genes: BRAFLDRAFT_266176
   KEGG R03821

20. 2'-deoxyribonucleoside-diphosphate:trypanothione-disulfide 2'-oxidoreductase (MNXR18054_i), EC 1.17.4.1
   H2O + 2'-deoxyribonucleoside diphosphate + trypanothione disulfide(1+) <=> trypanothione(1+) + ribonucleoside diphosphate  (intracellular)
   Genes: BRAFLDRAFT_266176
   KEGG R08364

21. trypanothione:hydroperoxide oxidoreductase (MNXR60754_i), EC 1.11.1.15
   H2O + trypanothione disulfide(1+) + a primary alcohol <=> trypanothione(1+) + alkyl hydroperoxide  (intracellular)
   Genes: BRAFLDRAFT_266176
   KEGG R08362

22. 2'-deoxyribonucleoside-diphosphate:tryparedoxin-disulfide 2'-oxidoreductase (MNXR18053_i), EC 1.17.4.1
   H2O + 2'-deoxyribonucleoside diphosphate + Tryparedoxin disulfide <=> ribonucleoside diphosphate + Tryparedoxin  (intracellular)
   Genes: BRAFLDRAFT_266176
   KEGG R08363

23. S-adenosylmethioninamine:spermidine 3-aminopropyltransferase (MNXR4895_i), EC 2.5.1.16, 2.5.1.22
   H(+) + 5'-S-methyl-5'-thioadenosine + spermine(4+) <=> spermidine(3+) + S-adenosylmethioninaminium  (intracellular)
   Genes: BRAFLDRAFT_124222
   KEGG R02869

24. L-ornithine carboxy-lyase (putrescine-forming) (MNXR3986_i), EC 4.1.1.17
   H(+) + L-ornithinium(1+) <=> putrescine + CO(2)  (intracellular)
   Genes: BRAFLDRAFT_87824
   KEGG R00670

Genes: BRAFLDRAFT_118445, BRAFLDRAFT_276753, BRAFLDRAFT_65130, BRAFLDRAFT_124222, BRAFLDRAFT_87824, BRAFLDRAFT_221575, BRAFLDRAFT_87388, BRAFLDRAFT_130974, BRAFLDRAFT_123339, BRAFLDRAFT_278441, BRAFLDRAFT_91842, BRAFLDRAFT_114533, BRAFLDRAFT_121593, BRAFLDRAFT_159344, BRAFLDRAFT_275043, BRAFLDRAFT_94318, BRAFLDRAFT_127172, BRAFLDRAFT_115608, BRAFLDRAFT_118551, BRAFLDRAFT_124233, BRAFLDRAFT_280706, BRAFLDRAFT_115857, BRAFLDRAFT_113892, BRAFLDRAFT_259575, BRAFLDRAFT_274931, BRAFLDRAFT_214348, BRAFLDRAFT_68591, BRAFLDRAFT_100190, BRAFLDRAFT_109681, BRAFLDRAFT_123804, BRAFLDRAFT_200475, BRAFLDRAFT_200953, BRAFLDRAFT_214367, BRAFLDRAFT_214449, BRAFLDRAFT_216204, BRAFLDRAFT_217360, BRAFLDRAFT_260006, BRAFLDRAFT_269443, BRAFLDRAFT_66175, BRAFLDRAFT_66176, BRAFLDRAFT_72748, BRAFLDRAFT_75371, BRAFLDRAFT_75372, BRAFLDRAFT_77362, BRAFLDRAFT_278565, BRAFLDRAFT_266176